FoF1-type ATP synthase in Nodularia spumigena UHCC 0039

Genome GCF_003054475.1 (Cyanobacteriota); 10 of 12 orthologous groups present.

- AtpA, FoF1-type ATP synthase, alpha subunit (COG0056; EC 7.1.2.2): BMF81_RS00915 (WP_006196576.1, 516 aa), BMF81_RS14850 (WP_006196214.1, 506 aa)
  ATP + H2O + 4 H(+)(in) = ADP + phosphate + 5 H(+)(out)
- AtpD, FoF1-type ATP synthase, beta subunit (COG0055; EC 7.1.2.2): BMF81_RS00950 (WP_107805756.1, 465 aa), BMF81_RS13400 (WP_006195147.1, 482 aa)
  ATP + H2O + 4 H(+)(in) = ADP + phosphate + 5 H(+)(out)
- AtpG, FoF1-type ATP synthase, gamma subunit (COG0224; EC 7.1.2.2): BMF81_RS00910 (WP_006196577.1, 300 aa), BMF81_RS14845 (WP_107806547.1, 315 aa)
  ATP + H2O + 4 H(+)(in) = ADP + phosphate + 5 H(+)(out)
- AtpH, FoF1-type ATP synthase, delta subunit (COG0712; EC 7.1.2.2): BMF81_RS14855 (WP_006196215.1, 185 aa)
  ATP + H2O + 4 H(+)(in) = ADP + phosphate + 5 H(+)(out)
- AtpC, FoF1-type ATP synthase, epsilon subunit (COG0355; EC 7.1.2.2): BMF81_RS00945 (WP_107805755.1, 134 aa), BMF81_RS13390 (WP_006195146.1, 137 aa)
  ATP + H2O + 4 H(+)(in) = ADP + phosphate + 5 H(+)(out)
- AtpB, FoF1-type ATP synthase, membrane subunit a (COG0356; EC 7.1.2.2): BMF81_RS00930 (WP_107805752.1, 228 aa), BMF81_RS14875 (WP_006196225.1, 248 aa)
  ATP + H2O + 4 H(+)(in) = ADP + phosphate + 5 H(+)(out)
- AtpF, FoF1-type ATP synthase, membrane subunit b or b' (COG0711; EC 7.1.2.2): BMF81_RS00920 (WP_107805751.1, 254 aa), BMF81_RS14860 (WP_063872306.1, 187 aa), BMF81_RS14865 (WP_063872305.1, 163 aa)
  ATP + H2O + 4 H(+)(in) = ADP + phosphate + 5 H(+)(out)
- AtpE, FoF1-type ATP synthase, membrane subunit c/Archaeal/vacuolar-type H+-ATPase, subunit K (COG0636; EC 7.1.2.2): BMF81_RS00925 (WP_006196574.1, 91 aa), BMF81_RS14870 (WP_006196223.1, 81 aa)
  ATP + H2O + 4 H(+)(in) = ADP + phosphate + 5 H(+)(out)
- Atp1, FoF1-type ATP synthase subunit Atp1, cyanobacterial family (COG5756; EC 7.1.2.2): BMF81_RS14880 (WP_042202124.1, 146 aa)
  ATP + H2O + 4 H(+)(in) = ADP + phosphate + 5 H(+)(out)
- AtpR, Na+-translocating membrane ATPase (N-ATPase) assembly subunit AtpR (COG5757; EC 7.1.2.2): BMF81_RS00935 (WP_107805753.1, 96 aa)
  ATP + H2O + 4 H(+)(in) = ADP + phosphate + 5 H(+)(out)
Not found in this genome: AtpI (COG3312), AtpZ (COG5336)
